L-methionine biosynthesis via de novo pathway in Hymenobacter glacialis

Class: Amino-acid biosynthesis. Proteins placed by automatic annotation (unreviewed entries).

Sub-pathway: L-homoserine from L-aspartate
Step 1 of 3: aspartate kinase (EC 2.7.2.4). Genes: BEN48_13240 (A0A1G1T5M1)
  L-aspartate + ATP = 4-phospho-L-aspartate + ADP [RHEA:23776]
Step 2 of 3: aspartate-semialdehyde dehydrogenase (EC 1.2.1.11). Genes: asd (BEN48_16835, A0A1G1SYJ2)
  L-aspartate 4-semialdehyde + phosphate + NADP(+) = 4-phospho-L-aspartate + NADPH + H(+) [RHEA:24284]

Sub-pathway: L-methionine from L-homocysteine (MetH route)
Step 1 of 1: methionine synthase (EC 2.1.1.13). Genes: BEN48_14400 (A0A1G1T3L4)
  (6S)-5-methyl-5,6,7,8-tetrahydrofolate + L-homocysteine = (6S)-5,6,7,8-tetrahydrofolate + L-methionine [RHEA:11172]
